23S rRNA modification in SAR92 clade bacterium H455

Genome GCA_024802545.1 (Gammaproteobacteria); 8 of 12 orthologous groups present.

- RlmE, 23S rRNA U2552 (ribose-2'-O)-methylase RlmE/FtsJ (COG0293; EC 2.1.1.166): NYF23_02980 (UVW35586.1, 205 aa)
  uridine(2552) in 23S rRNA + S-adenosyl-L-methionine = 2'-O-methyluridine(2552) in 23S rRNA + S-adenosyl-L-homocysteine + H(+)
- RlmH, 23S rRNA pseudoU1915 N3-methylase RlmH (COG1576; EC 2.1.1.177): NYF23_03625 (UVW35709.1, 156 aa)
  pseudouridine(1915) in 23S rRNA + S-adenosyl-L-methionine = N(3)-methylpseudouridine(1915) in 23S rRNA + S-adenosyl-L-homocysteine + H(+)
- RlmJ, 23S rRNA A2030 N6-methylase RlmJ (COG2961; EC 2.1.1.266): NYF23_05315 (UVW36030.1, 280 aa)
  adenosine(2030) in 23S rRNA + S-adenosyl-L-methionine = N(6)-methyladenosine(2030) in 23S rRNA + S-adenosyl-L-homocysteine + H(+)
- RlmK, 23S rRNA G2069 N7-methylase RlmK or C1962 C5-methylase RlmI (COG1092; EC 2.1.1.264): NYF23_08895 (UVW34142.1, 723 aa)
  guanosine(2069) in 23S rRNA + S-adenosyl-L-methionine = N(2)-methylguanosine(2069) in 23S rRNA + S-adenosyl-L-homocysteine + H(+)
- RlmL, 23S rRNA G2445 N2-methylase RlmL (COG0116; EC 2.1.1.173): NYF23_08895 (UVW34142.1, 723 aa)
  guanosine(2445) in 23S rRNA + S-adenosyl-L-methionine = N(2)-methylguanosine(2445) in 23S rRNA + S-adenosyl-L-homocysteine + H(+)
- RlmN, 23S rRNA A2503 and tRNA A37 adenine C2-methylase RlmN (COG0820; EC 2.1.1.192): NYF23_11925 (UVW34706.1, 392 aa)
  (1) adenosine(2503) in 23S rRNA + 2 reduced [2Fe-2S]-[ferredoxin] + 2 S-adenosyl-L-methionine = 2-methyladenosine(2503) in 23S rRNA + 5'-deoxyadenosine + L-methionine + 2 oxidized [2Fe-2S]-[ferredoxin] + S-adenosyl-L-homocysteine. (2) adenosine(37) in tRNA + 2 reduced [2Fe-2S]-[ferredoxin] + 2 S-adenosyl-L-methionine = 2-methyladenosine(37) in tRNA + 5'-deoxyadenosine + L-methionine + 2 oxidized [2Fe-2S]-[ferredoxin] + S-adenosyl-L-homocysteine
- RlhA, 23S rRNA C2501 and tRNA U34 5'-hydroxylation protein RlhA/YrrN/YrrO (COG0826): NYF23_08790 (UVW34123.1, 331 aa), NYF23_08795 (UVW34124.1, 315 aa)
- RluA, 23S rRNA- or tRNA-specific pseudouridine synthase RluA (COG0564; EC 5.4.99.28;EC 5.4.99.29): NYF23_08235 (UVW34025.1, 314 aa), NYF23_10225 (UVW36364.1, 313 aa)
  uridine(32) in tRNA = pseudouridine(32) in tRNA; uridine(746) in 23S rRNA = pseudouridine(746) in 23S rRNA
Not found in this genome: RlmF (COG3129), RlmM (COG2933), MrnC (COG1939), YhaM (COG3481)
